Organism: Drosophila melanogaster

## Function
Probable hydrolase.

## Reactions catalysed
Pantetheine + Water => Pantothenic acid + Cysteamine

Enzyme or complex: Pantetheinase (Vanin-like protein 3, CG32750, UniProt P83548)